L-threonine degradation via oxydo-reductase pathway in Flavilitoribacter nigricans DSM 23189 = NBRC 102662

Class: Amino-acid degradation. Proteins placed by automatic annotation (unreviewed entries).

Sub-pathway: glycine from L-threonine
Step 2 of 2: glycine C-acetyltransferase (EC 2.3.1.29). Genes: kbl (CRP01_15240, A0A2D0NDH2)
  glycine + acetyl-CoA = (2S)-2-amino-3-oxobutanoate + CoA [RHEA:20736]
